Pathway: Longevity regulating pathway - multiple species - Leptinotarsa decemlineata (Colorado potato beetle)
KEGG pathway ldc04213
Organism: Leptinotarsa decemlineata (Colorado potato beetle) (Eukaryotes > Animals > Insects > Coleoptera)
Derived from the reference map by orthology, which does not show that the pathway is active here.
Class: Organismal Systems > Aging

Aging is a complex process of accumulation of molecular, cellular, and organ damage, leading to loss of function and increased vulnerability to disease and death. Despite the complexity of aging, recent work has shown that dietary restriction (DR) and genetic down-regulation of nutrient-sensing pathways, namely IIS (insulin/insulin-like growth factor signalling) and TOR (target-of- rapamycin) can substantially increase healthy life span of laboratory model organisms. These nutrient signaling pathways are conserved in various organisms. In worms, flies, and mammals, DR reduces signalling through IIS/TOR pathways, deactivating the PI3K/Akt/TOR intracellular signalling cascade and consequently activating the antiaging FOXO family transcription factor(s). In yeast, the effects of DR on life- span extension are associated with reduced activities of the TOR/Sch9 and Ras/PKA pathways and require the serine-threonine kinase Rim15 and transcription factors Gis1 and Msn2/4. These transcription factors (FOXO, DAF-16, Gis1, and Msn2/4) transactivate genes involved in resistance to oxidative stress, energy metabolism, DNA damage repair, glucose metabolism, autophagy and protection of proteins by chaperones.

## Interactions and regulation (reference wiring, genes placed by orthology)
- Key: -> activation, -| inhibition, => induced expression, =| repressed expression, --- binding, -+- dissociation, ..> indirect effect, -/- lost interaction, ... state change.
- 111503248 [INS]/111517962 [INS]/111517971 [INS] -> 111509794 [INSR]/111510348 [INSR]/111518030 [INSR]
- 111509794 [INSR]/111510348 [INSR]/111518030 [INSR] -> chico
- chico -> Pi3K92E/111507049 [PIK3R1_2_3]
- Pi3K92E/111507049 [PIK3R1_2_3] -> Phosphatidylinositol-3,4,5-trisphosphate
- Phosphatidylinositol-3,4,5-trisphosphate -> Akt
- Akt -> rut group (rut, Adcy2, Ac3, Ac13E, 111504846 [ADCY8])
- Akt -| foxo/111506335 [FOXO3] (phosphorylation)
- Akt -> mTor/raptor (phosphorylation)
- Akt -> AMPKalpha/alc (indirect effect)
- rut group -> 3',5'-Cyclic AMP
- 3',5'-Cyclic AMP -> 111502815 [PKA]/111504140 [PKA]/111517643 [PKA]
- 111502815 [PKA]/111504140 [PKA]/111517643 [PKA] -| foxo/111506335 [FOXO3] (phosphorylation)
- foxo/111506335 [FOXO3] => Sod2; Cat/111511045 [katE]/111516285 [katE]; Atg5
- AMPKalpha/alc -| mTor/raptor
- mTor/raptor -> 111513435 [RPS6KB]/111515821 [RPS6KB] (phosphorylation)
- Ras85D -> Pi3K92E/111507049 [PIK3R1_2_3]
- foxo/111506335 [FOXO3] => Sod2 group (Sod2, Sod1, 111502463 [SOD1], 111502464 [SOD1]); Hsc70-2 group (Hsc70-2, l(2)efl, 111509239 [HSPA1_6_8], 111510075 [HSPA1_6_8], 111510078 [HSPA1_6_8], 111510126 [HSPA1_6_8], 111510567 [HSPA1_6_8], 111515127 [HSPA1_6_8], 111515343 [HSPA1_6_8], 111515390 [HSPA1_6_8], 111515554 [HSPA1_6_8], 111515555 [HSPA1_6_8], 111516126 [HSPA1_6_8], 111505782 [CRYAB], 111505783 [CRYAB], 111505784 [CRYAB], 111505786 [CRYAB], 111507825 [CRYAB], 111510868 [CRYAB], 111511533 [CRYAB], 111511554 [CRYAB], 111517326 [CRYAB], 111517402 [CRYAB], 111517487 [CRYAB])
- mTor/raptor -| Thor
- Thor => Sod2 group; Hsc70-2 group
- Sirt1 -> foxo/111506335 [FOXO3]
- HDAC1 -| Sirt1 (indirect effect)
- 111509794 [INSR]/111510348 [INSR]/111518030 [INSR] -> Pi3K92E
- chico -> Pi3K92E
- Pi3K92E -> Phosphatidylinositol-3,4,5-trisphosphate
- 111513435 [RPS6KB]/111515821 [RPS6KB] -| fkh
- fkh => Sod2; Cat/111511045 [katE]/111516285 [katE]
- Ras85D -> 111514735 [adenylate cyclase]
- 111514735 [adenylate cyclase] -> 3',5'-Cyclic AMP

## Genes
- 111503248: LIRP-like isoform X1 [K04526]
- 111517962: bombyxin B-8-like [K04526]
- 111517971: LIRP-like [K04526]
- 111509794: insulin-like receptor [K04527; EC 2.7.10.1]
- 111510348: receptor-type guanylate cyclase gcy-18-like [K04527; EC 2.7.10.1]
- 111518030: insulin-like receptor [K04527; EC 2.7.10.1]
- chico (111506503): insulin receptor substrate 1 isoform X1 [K16172]
- Ras85D (111506497): GTPase HRas [K07827]
- Pi3K92E (111518136): phosphatidylinositol 4,5-bisphosphate 3-kinase catalytic subunit delta isoform [K00922; EC 2.7.1.153]
- 111507049: phosphatidylinositol 3-kinase regulatory subunit alpha-like isoform X1 [K02649]
- Akt (111506710): RAC serine/threonine-protein kinase isoform X1 [K04456; EC 2.7.11.1]
- rut (111515079): Ca(2+)/calmodulin-responsive adenylate cyclase-like [K08041; EC 4.6.1.1]
- Adcy2 (111507767): adenylate cyclase type 2-like [K08042; EC 4.6.1.1]
- Ac3 (111511084): adenylate cyclase type 3 [K08043; EC 4.6.1.1]
- 111504846: adenylate cyclase type 8-like [K08048; EC 4.6.1.1]
- Ac13E (111503657): adenylate cyclase type 9 [K08049; EC 4.6.1.1]
- 111502815: cAMP-dependent protein kinase catalytic subunit [K04345; EC 2.7.11.11]
- 111504140: cAMP-dependent protein kinase catalytic subunit alpha-like [K04345; EC 2.7.11.11]
- 111517643: cAMP-dependent protein kinase catalytic subunit beta-like [K04345; EC 2.7.11.11]
- foxo (111502139): forkhead box protein O-like [K09408]
- 111506335: forkhead box protein O-like [K09408]
- Sod2 (111505041): superoxide dismutase [Mn], mitochondrial [K04564; EC 1.15.1.1]
- Cat (111503833): catalase [K03781; EC 1.11.1.6]
- 111511045: catalase-like [K03781; EC 1.11.1.6]
- 111516285: catalase-like [K03781; EC 1.11.1.6]
- Atg5 (111504886): autophagy protein 5 [K08339]
- AMPKalpha (111509034): 5'-AMP-activated protein kinase catalytic subunit alpha-2-like [K07198; EC 2.7.11.31]
- alc (111503230): 5'-AMP-activated protein kinase subunit beta-1 [K07199]
- mTor (111504598): target of rapamycin [K07203; EC 2.7.11.1]
- raptor (111510374): regulatory-associated protein of mTOR-like [K07204]
- 111513435: ribosomal protein S6 kinase beta-1-like [K04688; EC 2.7.11.1]
- 111515821: uncharacterized protein LOC111515821 [K04688; EC 2.7.11.1]
- Sirt1 (111510888): NAD-dependent protein deacetylase sirtuin-1 [K11411; EC 2.3.1.286]
- Ilp7 (111506201): probable insulin-like peptide 7 [K19805]
- 111502463: superoxide dismutase [Cu-Zn]-like [K04565; EC 1.15.1.1]
- 111502464: superoxide dismutase [Cu-Zn], chloroplastic-like [K04565; EC 1.15.1.1]
- Sod1 (111512318): superoxide dismutase [Cu-Zn] [K04565; EC 1.15.1.1]
- Thor (111515709): eukaryotic translation initiation factor 4E-binding protein 2 [K18644]
- Hsc70-2 (111503215): heat shock 70 kDa protein cognate 2 [K03283]
- 111509239: heat shock 70 kDa protein-like [K03283]
- 111510075: heat shock cognate 71 kDa protein-like [K03283]
- 111510078: heat shock 70 kDa protein-like [K03283]
- 111510126: heat shock 70 kDa protein cognate 4 [K03283]
- 111510567: heat shock protein 70 B2-like [K03283]
- 111515127: major heat shock 70 kDa protein Ab-like [K03283]
- 111515343: heat shock protein 68-like [K03283]
- 111515390: heat shock protein 68-like [K03283]
- 111515554: heat shock 70 kDa protein 3-like [K03283]
- 111515555: heat shock cognate 70 kDa protein-like [K03283]
- 111516126: heat shock protein 68-like [K03283]
- 111505782: protein lethal(2)essential for life-like [K09542]
- 111505783: alpha-crystallin B chain-like [K09542]
- 111505784: alpha-crystallin B chain-like isoform X1 [K09542]
- 111505786: alpha-crystallin B chain-like [K09542]
- 111507825: alpha-crystallin B chain-like [K09542]
- 111510868: protein lethal(2)essential for life-like [K09542]
- 111511533: protein lethal(2)essential for life-like [K09542]
- 111511554: protein lethal(2)essential for life-like [K09542]
- l(2)efl (111511844): protein lethal(2)essential for life [K09542]
- 111517326: protein lethal(2)essential for life-like [K09542]
- 111517402: protein lethal(2)essential for life-like [K09542]
- 111517487: protein lethal(2)essential for life-like [K09542]
- HDAC1 (111513732): histone deacetylase Rpd3 [K06067; EC 3.5.1.98]
- fkh (111510756): protein fork head [K08035]
- 111514735: adenylate cyclase type 2-like [K01768; EC 4.6.1.1]
- 111505559: caseinolytic peptidase B protein homolog [K03695]
